One subsystem of EMBL GEMs Arenimonas composti TR7 09 DSM 18010, a genome-scale metabolic model of Arenimonas composti TR7 09 DSM 18010: 3 reactions and 3 genes.
The model file names no subsystems; reactions are grouped by the subsystem or pathway that their identifiers have in BiGG, VMH, KEGG or MetaCyc, so a group may be only a fragment of its pathway.

reaction | equation | compartment | EC | gene rule | PMID
Glycine C acetyltransferase  irreversible | L-2-Amino-3-oxobutanoate + Coenzyme A -> Acetyl-CoA + Glycine | cytosol | 2.3.1.37 | WP_026815637.1 | -
L-allo-Threonine Aldolase | L-Allo-threonine -> Acetaldehyde + Glycine | cytosol | 4.1.2.5 | WP_026816493.1 or WP_026817202.1 | -
Threonine aldolase | L-Threonine -> Acetaldehyde + Glycine | cytosol | 4.1.2.5 | WP_026816493.1 or WP_026817202.1 | -

Subsystem: Glycine, serine, alanine, and threonine metabolism